A KEGG organism pathway
Organism: Lysobacter enzymogenes M497-1 (Prokaryotes > Bacteria > other Gammaproteobacteria > Lysobacter)
Derived from the reference map by orthology, which does not show that the pathway is active here.

Reactions:
L-Tyrosine <=> 3-(4-Hydroxyphenyl)pyruvate. L-Tyrosine + 2-Oxoglutarate <=> 3-(4-Hydroxyphenyl)pyruvate + L-Glutamate (R00734, EC 2.6.1.1, 2.6.1.9). Catalysed by aspartate aminotransferase: aspC (LEN_1390); histidinol-phosphate aminotransferase: LEN_2048, LEN_3090.

Name of this pathway: Novobiocin biosynthesis - Lysobacter enzymogenes M497-1
KEGG pathway lem00401
Class: Metabolism > Biosynthesis of other secondary metabolites
